16bestgem Desmarestia herbacea MALE: 3,8-divinyl-chlorophyllide a biosynthesis II (anaerobic)
Organism: Desmarestia herbacea
5 reactions and 12 genes.

reaction | equation | compartment | EC | gene rule | PMID
RXN-17485 | 3,8-divinyl protochlorophyllide a + 2 a reduced ferredoxin [iron-sulfur] cluster + 2 ATP + 2 H2O => chlorophyllide a2 + 2 an oxidized ferredoxin [iron-sulfur] cluster + 2 ADP + 2 phosphate | cytosol | - | D_herbacea_M_contig1022_487_1 | -
Mg-protoporphyrin IX magnesium-lyase | ATP + protoporphyrin IX + Mg2+ + H2O => 3 H+ + Mg-protoporphyrin + phosphate + ADP | cytosol | - | (D_herbacea_M_contig134_2163_1) or (D_herbacea_M_contig133_2117_1) or (D_herbacea_M_contig373_9585_1) or (D_herbacea_M_contig1022_477_1) or (D_herbacea_M_contig9_15680_1) | -
S-adenosyl-L-methionine:magnesium-protoporphyrin-IX | S-adenosyl-L-methionine + Mg-protoporphyrin => S-adenosyl-L-homocysteine + magnesium-protoporphyrin IX 13-monomethyl ester | cytosol | - | D_herbacea_M_contig26_6976_1 | -
Uroporphyrinogen-III carboxy-lyase | uroporphyrinogen-III + 4 H+ => coproporphyrinogen III + 4 CO2 | cytosol | - | (D_herbacea_M_contig48_11536_1) or (D_herbacea_M_contig31_8363_1) or (D_herbacea_M_contig31_8360_1) or (D_herbacea_M_contig191_4557_1) | -
coproporphyrinogen-III:S-adenosyl-L-methionine | coproporphyrinogen III + 2 S-adenosyl-L-methionine => protoporphyrinogen IX + 2 CO2 + 2 L-methionine + 2 5'-deoxyadenosine | cytosol | - | D_herbacea_M_contig32_8624_1 | -

Genes: D_herbacea_M_contig32_8624_1, D_herbacea_M_contig1022_487_1, D_herbacea_M_contig26_6976_1, D_herbacea_M_contig134_2163_1, D_herbacea_M_contig133_2117_1, D_herbacea_M_contig373_9585_1, D_herbacea_M_contig1022_477_1, D_herbacea_M_contig9_15680_1, D_herbacea_M_contig48_11536_1, D_herbacea_M_contig31_8363_1, D_herbacea_M_contig31_8360_1, D_herbacea_M_contig191_4557_1